L-valine biosynthesis in Goekera deserti

Class: Amino-acid biosynthesis. Proteins placed by automatic annotation (unreviewed entries).

Sub-pathway: L-valine from pyruvate
Step 1 of 4: acetolactate synthase (EC 2.2.1.6). Genes: ilvN (G1H19_17235, A0A7K3WGX3), G1H19_17230 (A0A7K3WH40)
  2 pyruvate + H(+) = (2S)-2-acetolactate + CO2 [RHEA:25249]
Step 2 of 4: ketol-acid reductoisomerase (NADP(+)) (EC 1.1.1.86); ketol-acid reductoisomerase [NAD(P)(+)] (EC 1.1.1.383). Genes: ilvC (G1H19_17240, A0A7K3WIH3)
  (2R)-2,3-dihydroxy-3-methylbutanoate + NADP(+) = (2S)-2-acetolactate + NADPH + H(+) [RHEA:22068]
  (2R,3R)-2,3-dihydroxy-3-methylpentanoate + NADP(+) = (S)-2-ethyl-2-hydroxy-3-oxobutanoate + NADPH + H(+) [RHEA:13493]
Step 3 of 4: dihydroxy-acid dehydratase (EC 4.2.1.9). Genes: ilvD (G1H19_17215, A0A7K3WGZ3)
  (2R,3R)-2,3-dihydroxy-3-methylpentanoate = (S)-3-methyl-2-oxopentanoate + H2O [RHEA:27694]
  (2R)-2,3-dihydroxy-3-methylbutanoate = 3-methyl-2-oxobutanoate + H2O [RHEA:24809]
Step 4 of 4: branched-chain-amino-acid transaminase (EC 2.6.1.42). Genes: G1H19_17795 (A0A7K3WH72)
  L-valine + 2-oxoglutarate = 3-methyl-2-oxobutanoate + L-glutamate [RHEA:24813]
  L-leucine + 2-oxoglutarate = 4-methyl-2-oxopentanoate + L-glutamate [RHEA:18321]
  L-isoleucine + 2-oxoglutarate = (S)-3-methyl-2-oxopentanoate + L-glutamate [RHEA:24801]
